# Predicted complex DNAI1-ESPN-TSLIG3B
Organism: Homo sapiens
Complex Portal accession: CPX-13846

Components:
- ESPN (Espin, UniProt B1AK53)
- TSLIG3B (tRNA splicing ligase complex subunit 3B, UniProt Q52LJ0)
- DNAI1 (Dynein axonemal intermediate chain 1, UniProt Q9UI46)

hu.MAP: huMAP3_02376.1
Evidence: machine learning method evidence used in automatic assertion (ECO:0008004)